A KEGG organism pathway
Organism: Oceanobacillus zhaokaii (Prokaryotes > Bacteria > Bacilli > Oceanobacillus)
Derived from the reference map by orthology, which does not show that the pathway is active here.

Reaction sequence 1
1. L-Serine => O-Acetyl-L-serine. L-Serine + Acetyl-CoA <=> O-Acetyl-L-serine + CoA (R00586, EC 2.3.1.30). Catalysed by serine O-acetyltransferase: cysE (CUC15_00550), CUC15_16685.
2. O-Acetyl-L-serine + Hydrogen sulfide => L-Cysteine. O-Acetyl-L-serine + Hydrogen sulfide <=> L-Cysteine + Acetate (R00897, EC 2.5.1.47). Catalysed by cysteine synthase: cysK (CUC15_00410), cysK (CUC15_09865).

Further reactions
Sulfate <=> Adenylyl sulfate. ATP + Sulfate <=> Diphosphate + Adenylyl sulfate (R00529, EC 2.7.7.4). Catalysed by sulfate adenylyltransferase: sat (CUC15_14710).
Adenylyl sulfate => 3'-Phosphoadenylyl sulfate. ATP + Adenylyl sulfate <=> ADP + 3'-Phosphoadenylyl sulfate (R00509, EC 2.7.1.25). Catalysed by adenylylsulfate kinase: cysC (CUC15_14705).
3'-Phosphoadenylyl sulfate => Adenylyl sulfate. 3'-Phosphoadenylyl sulfate + H2O <=> Adenylyl sulfate + Orthophosphate (R00508, EC 3.1.3.7). Catalysed by bifunctional oligoribonuclease and PAP phosphatase NrnA: CUC15_12425.
O-Succinyl-L-homoserine + Hydrogen sulfide => Succinate + L-Homocysteine. O-Succinyl-L-homoserine + Hydrogen sulfide <=> L-Homocysteine + Succinate (R01288, EC 2.5.1.48). Catalysed by cystathionine gamma-synthase: CUC15_08280.
L-Homocysteine => Hydrogen sulfide. L-Homocysteine + H2O <=> Hydrogen sulfide + Ammonia + 2-Oxobutanoate (R01283, EC 4.4.1.2). Catalysed by cystathionine gamma-lyase / homocysteine desulfhydrase: CUC15_07025.
Thiosulfate => Sulfite. Thiosulfate + Cyanide ion <=> Sulfite + Thiocyanate (R01931, EC 2.8.1.1). Catalysed by thiosulfate/3-mercaptopyruvate sulfurtransferase: CUC15_02635.
L-Homoserine => O-Succinyl-L-homoserine. Succinyl-CoA + L-Homoserine <=> CoA + O-Succinyl-L-homoserine (R01777, EC 2.3.1.46). Catalysed by homoserine O-succinyltransferase/O-acetyltransferase: CUC15_19060.
Alkanesulfonate => Sulfite. Alkanesulfonate + Reduced FMN + Oxygen <=> Aldehyde + FMN + Sulfite + H2O (R07210, EC 1.14.14.5). Catalysed by FMN reductase: CUC15_01545, CUC15_10015, CUC15_13450, ssuE (CUC15_14970).
Dimethyl sulfone => Methanesulfonic acid. Dimethyl sulfone + 2 Reduced FMN + 2 Oxygen <=> Methanesulfonic acid + Formaldehyde + 2 FMN + 2 H2O (R10203, EC 1.14.14.35). Catalysed by dimethylsulfone monooxygenase: CUC15_14965.
Methanesulfonic acid => Sulfite. Methanesulfonic acid + Reduced FMN + Oxygen <=> FMN + Sulfite + H2O + Formaldehyde (R10206, EC 1.14.14.34, 1.14.14.5). Catalysed by FMN reductase: CUC15_01545, CUC15_10015, CUC15_13450, ssuE.

Other genes on the map
CUC15_01440: aliphatic sulfonate ABC transporter substrate-binding protein [K15553]
CUC15_14950: aliphatic sulfonates ABC transporter substrate-binding protein [K15553]
ssuC (CUC15_01445): alkanesulfonate transporter permease subunit [K15554]
CUC15_14945: ABC transporter permease [K15554]
ssuB (CUC15_01450): aliphatic sulfonate ABC transporter ATP-binding protein [K15555; EC 7.6.2.14]
CUC15_14940: nitrate/sulfonate/bicarbonate ABC transporter ATP-binding protein [K15555; EC 7.6.2.14]

Name of this pathway: Sulfur metabolism - Oceanobacillus zhaokaii
KEGG pathway ocn00920
Class: Metabolism > Energy metabolism

Modules complete in this genome
Cysteine biosynthesis, serine => cysteine (M00021)
